Malonyl-CoA biosynthesis in Streptococcus criceti HS-6

Class: Lipid metabolism. Proteins placed by automatic annotation (unreviewed entries).

Sub-pathway: malonyl-CoA from acetyl-CoA
Step 1 of 1: biotin carboxylase (EC 6.3.4.14). Genes: STRCR_0082 (G5JMW7)
  N(6)-biotinyl-L-lysyl-[protein] + hydrogencarbonate + ATP = N(6)-carboxybiotinyl-L-lysyl-[protein] + ADP + phosphate + H(+) [RHEA:13501]
Step 1 of 1: acetyl-CoA carboxytransferase (EC 2.1.3.15). Genes: accA (STRCR_0080, G5JMW5), accD (STRCR_0081, G5JMW6)
  N(6)-carboxybiotinyl-L-lysyl-[protein] + acetyl-CoA = N(6)-biotinyl-L-lysyl-[protein] + malonyl-CoA [RHEA:54728]
